Organism: Mus musculus (translated from human by orthology)

Regulation collected from pathway and interaction resources:
1. Ar (Androgen receptor) regulates transcription of [this gene product] [HTRIdb; PMID 20610535]
2. Ctnnb1 (Catenin beta-1) induces transcription of [this gene product] [TFactS; PMID 12782598]
3. E2f4 (Transcription factor E2F4) regulates transcription of [this gene product] [HTRIdb; PMID 17531812]
4. Runx2 (Runt-related transcription factor 2) induces transcription of [this gene product] [ExTRI, NTNU.Curated; PMID 18625716]

Target: Adgrg2
Identifier: Q8CJ12
Protein name: Adhesion G protein-coupled receptor G2